Organism: Levilactobacillus hammesii DSM 16381. Proteins placed by automatic annotation (unreviewed entries).

Sub-pathway: (S)-malate from fumarate
Step 1 of 1: fumarate hydratase (EC 4.2.1.2). Genes: fumC (FD28_GL002448, A0A0R1UQL6)
  (S)-malate = fumarate + H2O [RHEA:12460]

Pathway: tricarboxylic acid cycle (carbohydrate metabolism) in Levilactobacillus hammesii DSM 16381.
